AGORA2 Alkaliphilus transvaalensis ATCC 700919: genome-scale metabolic model of Alkaliphilus transvaalensis ATCC 700919 (version 2.01)
AGORA2 reconstructs the metabolism of human-associated microbes: drafts from KBase/ModelSEED refined with the DEMETER pipeline (Heinken et al. 2023, PMID 36658342).

The model has 1058 reactions, 1014 metabolites and 687 genes. Metabolites by compartment: cytosol 907, extracellular space 107.

Subsystems (reactions, genes):
- Glycerophospholipid metabolism: 165, 22
- Exchange/demand reaction: 117, 107
- Transport, extracellular: 114, 96
- Fatty acid synthesis: 96, 15
- Nucleotide interconversion: 49, 34
- Cell wall biosynthesis: 38, 21
- Glycolysis/gluconeogenesis: 27, 21
- Arginine and proline metabolism: 26, 26
- Vitamin B12 metabolism: 25, 13
- Folate metabolism: 23, 18
- Pyrimidine synthesis: 23, 21
- Valine, leucine, and isoleucine metabolism: 19, 14
- Peptide metabolism: 18, 3
- Glycine, serine, alanine, and threonine metabolism: 16, 25
- NAD metabolism: 15, 13
- Histidine metabolism: 14, 15
- Terpenoid backbone biosynthesis: 14, 8
- Methionine and cysteine metabolism: 13, 13
- Pentose phosphate pathway: 12, 11
- Purine catabolism: 11, 18
- Pyruvate metabolism: 11, 15
- Purine synthesis: 11, 12
- Vitamin B2 metabolism: 11, 10
- Pyrimidine catabolism: 11, 8
- CoA synthesis: 10, 7
- Aminosugar metabolism: 10, 12
- Ubiquinone and other terpenoid-quinone biosynthesis: 10, 1
- Fatty acid oxidation: 9, 10
- Citric acid cycle: 9, 33
- Alanine and aspartate metabolism: 8, 9
- Phenylalanine metabolism: 8, 8
- Lysine metabolism: 7, 9
- Pentose and glucuronate interconversions: 7, 7
- Starch and sucrose metabolism: 7, 4
- Glutamate metabolism: 7, 7
- Glutathione metabolism: 6, 6
- Propanoate metabolism: 5, 10
- Urea cycle: 5, 4
- Thiamine metabolism: 5, 8
- Heme synthesis: 5, 6
- Fructose and mannose metabolism: 5, 4
- Tryptophan metabolism: 4, 5
- Butanoate metabolism: 4, 10
- Nucleotide salvage pathway: 4, 5
- Reactions with no subsystem: 4, 8
- Cholesterol metabolism: 4, 4
- Vitamin B6 metabolism: 4, 4
- Glyoxylate and dicarboxylate metabolism: 3, 6
- ROS detoxification: 3, 6
- Others: 2, 3
- Nucleotide sugar metabolism: 2, 2
- Galactose metabolism: 2, 1
- tRNA Charging: 2, 2
- Lipopolysaccharide biosynthesis: 2, 2
- Unassigned: 2, 4
- Carbon fixation pathways in prokaryotes: 1, 2
- Beta-alanine metabolism: 1, 1
- Biotin metabolism: 1, 1
- Aminobenzoate degradation: 1, 2
- Tetrahydrobiopterin metabolism: 1, 2
- Miscellaneous: 1, 0
- Inositol phosphate metabolism: 1, 1
- Naphthalene degradation: 1, 1
- Benzoate degradation: 1, 1
- Oxidative phosphorylation: 1, 2
- Biosynthesis of siderophore group nonribosomal peptides: 1, 1
- Selenoamino acid metabolism: 1, 1
- Sulfur metabolism: 1, 2
- Tyrosine metabolism: 1, 4